Glyoxylate and dicarboxylate metabolism - Sphingosinicella sp. BN140058
KEGG pathway sphs00630
Organism: Sphingosinicella sp. BN140058 (Prokaryotes > Bacteria > Alphaproteobacteria > Sphingosinicella)
Derived from the reference map by orthology, which does not show that the pathway is active here.
Only part of this genome's gene assignments is listed here.
Class: Metabolism > Carbohydrate metabolism

Glyoxylate cycle (module M00012, complete in this genome):
1) Acetyl-CoA + Oxaloacetate <=> Citrate. Citrate + CoA <=> Acetyl-CoA + H2O + Oxaloacetate (R00351, EC 2.3.3.1). Catalysed by citrate synthase: ETR14_22665.
2) Citrate <=> cis-Aconitate. Citrate <=> cis-Aconitate + H2O (R01325, EC 4.2.1.3). Catalysed by aconitate hydratase A / 2-methylisocitrate dehydratase: acnA (ETR14_10320).
3) cis-Aconitate <=> Isocitrate. Isocitrate <=> cis-Aconitate + H2O (R01900, EC 4.2.1.3). Catalysed by aconitate hydratase A / 2-methylisocitrate dehydratase: acnA.
4) Isocitrate => Glyoxylate. Isocitrate <=> Succinate + Glyoxylate (R00479, EC 4.1.3.1). Catalysed by isocitrate/methylisocitrate lyase: aceA (ETR14_10405).
5) Acetyl-CoA + Glyoxylate => (S)-Malate. (S)-Malate + CoA <=> Acetyl-CoA + H2O + Glyoxylate (R00472, EC 2.3.3.9). Catalysed by malate synthase: ETR14_02195. Alternatively: L-Malyl-CoA <=> Acetyl-CoA + Glyoxylate (R00473). Then: L-Malyl-CoA + H2O <=> (S)-Malate + CoA (R10612, EC 3.1.2.30). Catalysed by (3S)-malyl-CoA thioesterase: ETR14_23585.
6) (S)-Malate <=> Oxaloacetate. (S)-Malate + NAD+ <=> Oxaloacetate + NADH + H+ (R00342, EC 1.1.1.37). Catalysed by malate dehydrogenase: mdh (ETR14_14975).

Propanoyl-CoA metabolism, propanoyl-CoA => succinyl-CoA (module M00741, complete in this genome):
1) Propanoyl-CoA => (S)-Methylmalonyl-CoA. ATP + Propanoyl-CoA + HCO3- <=> ADP + Orthophosphate + (S)-Methylmalonyl-CoA (R01859, EC 6.4.1.3). Catalysed by propionyl-CoA carboxylase alpha subunit: ETR14_05885; propionyl-CoA carboxylase beta subunit: ETR14_05855.
2) (S)-Methylmalonyl-CoA => (R)-Methylmalonyl-CoA. (R)-Methylmalonyl-CoA <=> (S)-Methylmalonyl-CoA (R02765, EC 5.1.99.1). Catalysed by methylmalonyl-CoA/ethylmalonyl-CoA epimerase: mce (ETR14_05870).
3) (R)-Methylmalonyl-CoA <=> Succinyl-CoA (R00833, EC 5.4.99.2). Catalysed by methylmalonyl-CoA mutase: ETR14_05875.

Ethylmalonyl pathway (module M00373, partly present):
1) Acetyl-CoA => Acetoacetyl-CoA. 2 Acetyl-CoA <=> CoA + Acetoacetyl-CoA (R00238, EC 2.3.1.16, 2.3.1.9). Catalysed by acetyl-CoA C-acetyltransferase: ETR14_00495, ETR14_02570, ETR14_08685, ETR14_21435.
2) Acetoacetyl-CoA => (R)-3-Hydroxybutanoyl-CoA. (R)-3-Hydroxybutanoyl-CoA + NADP+ <=> Acetoacetyl-CoA + NADPH + H+ (R01977, EC 1.1.1.36). Catalysed by acetoacetyl-CoA reductase: phbB (ETR14_13540).
3) (R)-3-Hydroxybutanoyl-CoA => Crotonoyl-CoA. Reaction R03027.
4) Crotonoyl-CoA => (2S)-Ethylmalonyl-CoA. Reaction R09291.
5) (2S)-Ethylmalonyl-CoA <=> (2R)-Ethylmalonyl-CoA (R09979, EC 5.1.99.1). Catalysed by methylmalonyl-CoA/ethylmalonyl-CoA epimerase: mce.
6) (2R)-Ethylmalonyl-CoA => (2S)-Methylsuccinyl-CoA. Reaction R09292.
7) (2S)-Methylsuccinyl-CoA => 2-Methylfumaryl-CoA. Reaction R09293.
8) 2-Methylfumaryl-CoA => L-erythro-3-Methylmalyl-CoA. Reaction R05076.
9) L-erythro-3-Methylmalyl-CoA => Propanoyl-CoA + Glyoxylate. Reaction R00934.
10) Glyoxylate <=> L-Malyl-CoA. Reaction R00473.
11) L-Malyl-CoA => (S)-Malate. Reaction R10612 (ETR14_23585), as in step 5 of module M00012.
12) From the product of step 9: Propanoyl-CoA => (S)-Methylmalonyl-CoA. Reaction R01859 (ETR14_05885, ETR14_05855), as in step 1 of module M00741.
13) (S)-Methylmalonyl-CoA => (R)-Methylmalonyl-CoA. Reaction R02765 (mce), as in step 2 of module M00741.
14) (R)-Methylmalonyl-CoA => Succinyl-CoA. Reaction R00833 (ETR14_05875), as in step 3 of module M00741.

Further reactions:
* 2-Phosphoglycolate => Glycolate. 2-Phosphoglycolate + H2O <=> Glycolate + Orthophosphate (R01334, EC 3.1.3.18). Catalysed by phosphoglycolate phosphatase: gph (ETR14_03090), ETR14_13135, ETR14_15350.
* Glycine => L-Serine. 5,10-Methylenetetrahydrofolate + Glycine + H2O <=> Tetrahydrofolate + L-Serine (R00945, EC 2.1.2.1). Catalysed by glycine hydroxymethyltransferase: ETR14_25555.
* Hydroxypyruvate => D-Glycerate. D-Glycerate + NAD+ <=> Hydroxypyruvate + NADH + H+ (R01388, EC 1.1.1.26). Catalysed by glyoxylate reductase: ETR14_00645.
* Glycine => Ammonia. Glycine + Tetrahydrofolate + NAD+ <=> 5,10-Methylenetetrahydrofolate + Ammonia + CO2 + NADH + H+ (R01221, EC 1.4.1.27). Catalysed by glycine cleavage system P protein (glycine dehydrogenase) subunit 1: ETR14_25745; glycine cleavage system P protein (glycine dehydrogenase) subunit 2: ETR14_25740; dihydrolipoyl dehydrogenase: lpdA (ETR14_14955), lpdA (ETR14_15090); glycine cleavage system T protein (aminomethyltransferase): gcvT (ETR14_25760); glycine cleavage system H protein: gcvH (ETR14_25755).
* Glycolate <=> Glyoxylate. Glycolate + NAD+ <=> Glyoxylate + NADH + H+ (R00717, EC 1.1.1.26). Catalysed by glyoxylate reductase: ETR14_00645.
* L-Glutamate => L-Glutamine. ATP + L-Glutamate + Ammonia <=> ADP + Orthophosphate + L-Glutamine (R00253, EC 6.3.1.2). Catalysed by glutamine synthetase: glnA (ETR14_08435).
* D-Glycerate => 2-Phospho-D-glycerate. D-Glycerate + ATP <=> 2-Phospho-D-glycerate + ADP (R08572, EC 2.7.1.165). Catalysed by glycerate 2-kinase: ETR14_12080.
* Acetate => Acetyl-CoA. ATP + Acetate + CoA <=> AMP + Diphosphate + Acetyl-CoA (R00235, EC 6.2.1.1). Catalysed by acetyl-CoA synthetase: acs (ETR14_21365).
* 4-Hydroxy-2-oxoglutarate <=> Pyruvate + Glyoxylate (R00470, EC 4.1.3.42). Catalysed by 2-dehydro-3-deoxyphosphogluconate aldolase / (4S)-4-hydroxy-2-oxoglutarate aldolase: eda (ETR14_05370).
* N-Formylderivatives => Formate. 10-Formyltetrahydrofolate + H2O <=> Formate + Tetrahydrofolate (R00944, EC 3.5.1.10). Catalysed by formyltetrahydrofolate deformylase: purU (ETR14_21455).

Modules complete in this genome:
* Glyoxylate cycle (M00012)
* Propanoyl-CoA metabolism, propanoyl-CoA => succinyl-CoA (M00741)
* Glycine cleavage system (M00621)
